alpha-Linolenic acid metabolism - Chitiniphilus purpureus
KEGG pathway chic00592
Organism: Chitiniphilus purpureus (Prokaryotes > Bacteria > Betaproteobacteria > Chitiniphilus)
Genes are placed on KEGG's reference pathway by orthology. The organism may not use every step.
Only part of this genome's gene assignments is listed here.
Class: Metabolism > Lipid metabolism

[Reactions]
3-Oxo-OPC8-CoA => OPC6-CoA. OPC6-CoA + Acetyl-CoA <=> CoA + 3-Oxo-OPC8-CoA (R07891, EC 2.3.1.16). Catalysed by acetyl-CoA acyltransferase: N8I74_12295.
3-Oxo-OPC6-CoA => OPC4-CoA. OPC4-CoA + Acetyl-CoA <=> CoA + 3-Oxo-OPC6-CoA (R07895, EC 2.3.1.16). Catalysed by acetyl-CoA acyltransferase: N8I74_12295.
3-Oxo-OPC4-CoA => (+)-7-Isojasmonic acid CoA. (+)-7-Isojasmonic acid CoA + Acetyl-CoA <=> CoA + 3-Oxo-OPC4-CoA (R07899, EC 2.3.1.16). Catalysed by acetyl-CoA acyltransferase: N8I74_12295.
